Organism: Quercus lobata
Source: MapMan bin assignment (PLAZA 5.0)

Genes assigned to this bin (1):
- LOC115967744 (uncharacterized LOC115967744)

MapMan bin: Solute transport > primary active transport > V-type ATPase complex > assembly factor (VMA21)
Identifier: 24.1.1.3
Parent bin: Solute transport > primary active transport > V-type ATPase complex
